# Protein modification > targeting peptide maturation > plastid > plastidial protease (EGY)

Organism: Olea europaea
Source: MapMan bin assignment (PLAZA 5.0)

Genes assigned to this bin (2):
- Oeu052792.1
- Oeu052794.1

Identifier: 18.11.3.1
Parent bin: Protein modification > targeting peptide maturation > plastid
